# Ascorbate and aldarate metabolism - Herbaspirillum rubrisubalbicans
KEGG pathway hrb00053
Organism: Herbaspirillum rubrisubalbicans (Prokaryotes > Bacteria > Betaproteobacteria > Herbaspirillum)
Projected from a reference pathway through KEGG orthologs, so not all of it need apply to this organism.
Class: Metabolism > Carbohydrate metabolism

Reactions:
- UDP-glucose => UDP-glucuronate. UDP-glucose + H2O + 2 NAD+ <=> UDP-glucuronate + 2 NADH + 2 H+ (R00286, EC 1.1.1.22). Catalysed by UDPglucose 6-dehydrogenase: ugdH (Hrubri_3653).
- L-Gulonate <=> L-Gulono-1,4-lactone. L-Gulono-1,4-lactone + H2O <=> L-Gulonate (R02933, EC 3.1.1.17). Catalysed by gluconolactonase: Hrubri_3221, Hrubri_4460.
- D-Glucuronolactone <=> D-Glucarate. D-Glucuronolactone + NAD+ + 2 H2O <=> D-Glucarate + NADH + H+ (R02957, EC 1.2.1.3). Catalysed by aldehyde dehydrogenase (NAD+): Hrubri_0820, Hrubri_0945, Hrubri_2135, Hrubri_2484.
- D-Glucarate <=> 5-Dehydro-4-deoxy-D-glucarate. D-Glucarate <=> 5-Dehydro-4-deoxy-D-glucarate + H2O (R02752, EC 4.2.1.40). Catalysed by glucarate dehydratase: gudD (Hrubri_0965).
- 5-Dehydro-4-deoxy-D-glucarate <=> 2,5-Dioxopentanoate. 5-Dehydro-4-deoxy-D-glucarate <=> 2,5-Dioxopentanoate + H2O + CO2 (R02279, EC 4.2.1.41). Catalysed by 5-dehydro-4-deoxyglucarate dehydratase: Hrubri_3167.
- 2,5-Dioxopentanoate <=> 2-Oxoglutarate. 2,5-Dioxopentanoate + NADP+ + H2O <=> 2-Oxoglutarate + NADPH + H+ (R00264, EC 1.2.1.26, 1.2.1.3). Catalysed by aldehyde dehydrogenase (NAD+): Hrubri_0820, Hrubri_0945, Hrubri_2135, Hrubri_2484; 2,5-dioxopentanoate dehydrogenase: Hrubri_0161.
- D-Glucarate <=> 2-Dehydro-3-deoxy-D-glucarate. D-Glucarate <=> 2-Dehydro-3-deoxy-D-glucarate + H2O (R08056, EC 4.2.1.40). Catalysed by glucarate dehydratase: gudD.
- 2-Dehydro-3-deoxy-L-arabinonate <=> 2,5-Dioxopentanoate. 2-Dehydro-3-deoxy-L-arabinonate <=> 2,5-Dioxopentanoate + H2O (R02278, EC 4.2.1.43). Catalysed by 2-keto-3-deoxy-L-arabinonate dehydratase: dapA (Hrubri_1189).
- D-Galacturonate => D-Galactaro-1,5-lactone. D-Galacturonate + NAD+ <=> D-Galactaro-1,5-lactone + NADH + H+ (R10841, EC 1.1.1.203). Catalysed by uronate dehydrogenase: wcaG (Hrubri_4545).
- D-Galactaro-1,5-lactone <=> D-Galactaro-1,4-lactone (R10846, EC 5.4.1.4). Catalysed by D-galactarolactone isomerase: Hrubri_4462.
- L-Arabinono-1,4-lactone <=> L-Arabinonate. L-Arabinono-1,4-lactone + H2O <=> L-Arabinonate (R02526, EC 3.1.1.15). Catalysed by L-arabinonolactonase: Hrubri_0843.
- L-Arabinonate <=> 2-Dehydro-3-deoxy-L-arabinonate. L-Arabinonate <=> 2-Dehydro-3-deoxy-L-arabinonate + H2O (R02522, EC 4.2.1.25). Catalysed by L-arabonate dehydrase: Hrubri_0838.
- D-Galactarate <=> 5-Dehydro-4-deoxy-D-glucarate. D-Galactarate <=> 5-Dehydro-4-deoxy-D-glucarate + H2O (R05608, EC 4.2.1.42). Catalysed by galactarate dehydratase: garD (Hrubri_3170).
